Staphylococcus aureus NCTC7988

Carbohydrate-active enzymes of this genome, by CAZy family (locus or protein name [GenBank protein]).
Taxonomy ID: 1280
Lineage: cellular organisms; Bacteria; Bacillati; Bacillota; Bacilli; Caryophanales; Staphylococcaceae; Staphylococcus
Glycoside Hydrolases (GH) in 15 proteins; GlycosylTransferases (GT) in 21 proteins; Polysaccharide Lyases (PL) in 1 proteins; Carbohydrate Esterases (CE) in 2 proteins; Carbohydrate-Binding Modules (CBM) in 5 proteins

GH1 (2): NCTC7988_02276 (LacG) [VED82023.1]; NCTC7988_00206 (BglA) [VED77528.1]
GH13 (2): NCTC7988_00484 (TreA) [VED78381.1]; NCTC7988_01520 (MalA) [VED80598.1]
GH32 (1): NCTC7988_02114 (ScrB) [VED81727.1]
GH73 (5): NCTC7988_02721 [VED82846.1]; NCTC7988_00997 (Atl_1) [VED79543.1]; NCTC7988_02383 (Atl_4) [VED82263.1]; NCTC7988_01780 (Atl_3) [VED81111.1]; NCTC7988_01133 (Atl_2) [VED79816.1]
GH170 (1): NCTC7988_00135 [VED77227.1]
GHnc (4): NCTC7988_02647 (IsaA) [VED82772.1]; NCTC7988_00327 [VED77920.1]; NCTC7988_02173 (SceD) [VED81833.1]; NCTC7988_01941 (Yqbo_2) [VED81356.1]
GT2 (5): NCTC7988_02748 (IcaA) [VED82873.1]; NCTC7988_00674 (TagX) [VED78885.1]; NCTC7988_02642 (CrtQ) [VED82763.1]; NCTC7988_00196 [VED77496.1]; NCTC7988_00738 (YfdH) [VED79028.1]
GT4 (6): NCTC7988_00107 (CapL) [VED77111.1]; NCTC7988_00598 (Tage_2) [VED78662.1]; NCTC7988_02725 (GftA) [VED82850.1]; NCTC7988_00078 (Pimb_1) [VED76990.1]; NCTC7988_00597 (Tage_1) [VED78659.1]; NCTC7988_01477 (Pimb_2) [VED80508.1]
GT8 (1): NCTC7988_02724 [VED82849.1]
GT26 (1): NCTC7988_00670 (TagA) [VED78874.1]
GT28 (2): NCTC7988_00959 (UgtP) [VED79475.1]; NCTC7988_01437 (MurG) [VED80429.1]
GT51 (3): NCTC7988_01924 (MgT) [VED81324.1]; NCTC7988_01469 (PonA) [VED80491.1]; NCTC7988_01733 (SgtA) [VED81019.1]
GT119 (2): NCTC7988_01055 (Ftsw_1) [VED79658.1]; NCTC7988_02161 (Ftsw_2) [VED81811.1]
GTnc (1): NCTC7988_00103 (Cap8H) [VED77093.1]
PL8 (1): NCTC7988_02288 [VED82054.1]
CE4 (1): NCTC7988_02750 (IcaB) [VED82875.1]
CE9 (1): NCTC7988_00735 (NagA) [VED79022.1]
CBM50 (3): NCTC7988_00059 (SpA) [VED76910.1]; NCTC7988_01497 (EbpS) [VED80548.1]; NCTC7988_00788 (LysM) [VED79127.1]
CBM50+CBM50 (1): NCTC7988_00699 (SsaA) [VED78948.1]
CBM50+CBM50+CBM50 (1): NCTC7988_00473 (AmiD) [VED78351.1]